Organism: Pedobacter puniceus. Proteins placed by automatic annotation (unreviewed entries).

Sub-pathway: malonyl-CoA from acetyl-CoA
Step 1 of 1: biotin carboxylase (EC 6.3.4.14). Genes: accC (GJJ64_09060, A0A7K0FMX7)
  N(6)-biotinyl-L-lysyl-[protein] + hydrogencarbonate + ATP = N(6)-carboxybiotinyl-L-lysyl-[protein] + ADP + phosphate + H(+) [RHEA:13501]
Step 1 of 1: acetyl-CoA carboxytransferase (EC 2.1.3.15). Genes: accD (GJJ64_02685, A0A7K0FJD3), accA (GJJ64_12480, A0A7K0FPW3)
  N(6)-carboxybiotinyl-L-lysyl-[protein] + acetyl-CoA = N(6)-biotinyl-L-lysyl-[protein] + malonyl-CoA [RHEA:54728]

Not placed at a step:
Other members. Genes: accC (GJJ64_13415, A0A7K0FRE3)

Pathway: malonyl-CoA biosynthesis (lipid metabolism) in Pedobacter puniceus.
